Organism: Carica papaya
Source: MapMan bin assignment (PLAZA 5.0)

Genes assigned to this bin (1):
- Cpa.g.sc7.168

MapMan bin: External stimuli response > salinity > SOS (Salt Overly Sensitive) signalling pathway > SOS3-SOS2 signalling > calcium-dependent regulatory protein (SCaBP8/CBL10)
Identifier: 26.6.1.1.3
Parent bin: External stimuli response > salinity > SOS (Salt Overly Sensitive) signalling pathway > SOS3-SOS2 signalling
